MapMan bin: Phytohormone action > auxin > transport > polar auxin transport > regulatory kinase (PINOID)
Species: Quercus lobata
Database: MapMan bin assignment (PLAZA 5.0)
Identifier: 11.2.4.1.2
Parent bin: Phytohormone action > auxin > transport > polar auxin transport

Genes assigned to this bin (2):
- PID (Protein kinase superfamily protein)
- QL02p087657
